A KEGG organism pathway
Organism: Streptomyces griseus (Prokaryotes > Bacteria > Actinomycetota > Streptomyces)
Projected from a reference pathway through KEGG orthologs, so not all of it need apply to this organism.

Reaction sequence 1 (genes listed for only part of it)
(1) GTP => Formamidopyrimidine nucleoside triphosphate. GTP + H2O <=> Formamidopyrimidine nucleoside triphosphate (R00428, EC 3.5.4.16). Catalysed by GTP cyclohydrolase IA: SGR_4089.
(2) Formamidopyrimidine nucleoside triphosphate => 2,5-Diaminopyrimidine nucleoside triphosphate. Formamidopyrimidine nucleoside triphosphate + H2O <=> 2,5-Diaminopyrimidine nucleoside triphosphate + Formate (R05046, EC 3.5.4.16). Catalysed by GTP cyclohydrolase IA: SGR_4089.
(3) 2,5-Diaminopyrimidine nucleoside triphosphate <=> 2,5-Diamino-6-(5'-triphosphoryl-3',4'-trihydroxy-2'-oxopentyl)-amino-4-oxopyrimidine (R05048, EC 3.5.4.16). Catalysed by GTP cyclohydrolase IA: SGR_4089.
(4) 2,5-Diamino-6-(5'-triphosphoryl-3',4'-trihydroxy-2'-oxopentyl)-amino-4-oxopyrimidine => 7,8-Dihydroneopterin 3'-triphosphate. 7,8-Dihydroneopterin 3'-triphosphate + H2O <=> 2,5-Diamino-6-(5'-triphosphoryl-3',4'-trihydroxy-2'-oxopentyl)-amino-4-oxopyrimidine (R04639, EC 3.5.4.16). Catalysed by GTP cyclohydrolase IA: SGR_4089.
(5) 7,8-Dihydroneopterin 3'-triphosphate => Dihydroneopterin phosphate. Reaction R04638. No gene is listed for this step.
(6) Dihydroneopterin phosphate => 7,8-Dihydroneopterin. Reaction R04621. No gene is listed for this step.
  Alternative to steps 5-6: 7,8-Dihydroneopterin 3'-triphosphate => 7,8-Dihydroneopterin. 7,8-Dihydroneopterin 3'-triphosphate + 3 H2O <=> 7,8-Dihydroneopterin + 3 Orthophosphate (R04620, EC 3.1.3.1). Catalysed by alkaline phosphatase D: SGR_5228, SGR_6260.
(7) 7,8-Dihydroneopterin => 6-(Hydroxymethyl)-7,8-dihydropterin. 7,8-Dihydroneopterin <=> Glycolaldehyde + 6-(Hydroxymethyl)-7,8-dihydropterin (R03504, EC 4.1.2.25). Catalysed by 7,8-dihydroneopterin aldolase/epimerase/oxygenase: SGR_4092.
(8) 6-(Hydroxymethyl)-7,8-dihydropterin => 6-Hydroxymethyl-7,8-dihydropterin diphosphate. ATP + 6-(Hydroxymethyl)-7,8-dihydropterin <=> AMP + 6-Hydroxymethyl-7,8-dihydropterin diphosphate (R03503, EC 2.7.6.3). Catalysed by 2-amino-4-hydroxy-6-hydroxymethyldihydropteridine diphosphokinase: SGR_4091.
(9) From the product of step 7: 6-(Hydroxymethyl)-7,8-dihydropterin => Dihydropteroate. 6-(Hydroxymethyl)-7,8-dihydropterin + 4-Aminobenzoate <=> Dihydropteroate + H2O (R03066, EC 2.5.1.15). Catalysed by dihydropteroate synthase: SGR_4094.
(10) From the product of step 8: 6-Hydroxymethyl-7,8-dihydropterin diphosphate => Dihydropteroate. 6-Hydroxymethyl-7,8-dihydropterin diphosphate + 4-Aminobenzoate <=> Diphosphate + Dihydropteroate (R03067, EC 2.5.1.15). Catalysed by dihydropteroate synthase: SGR_4094.
(11) Dihydropteroate => Dihydrofolate. ATP + Dihydropteroate + L-Glutamate <=> ADP + Orthophosphate + Dihydrofolate (R02237, EC 6.3.2.12, 6.3.2.17). Catalysed by dihydrofolate synthase / folylpolyglutamate synthase: SGR_4928.
(12) Dihydrofolate <=> Tetrahydrofolate. Reaction R00936 or R00939. No gene is listed for this step.

Reaction sequence 2 (genes listed for only part of it)
(1) GTP => (8S)-3',8-Cyclo-7,8-dihydroguanosine 5'-triphosphate. GTP + S-Adenosyl-L-methionine + Reduced acceptor <=> (8S)-3',8-Cyclo-7,8-dihydroguanosine 5'-triphosphate + 5'-Deoxyadenosine + L-Methionine + Acceptor (R09394, EC 4.1.99.22). Catalysed by GTP 3',8-cyclase: SGR_5674.
(2) (8S)-3',8-Cyclo-7,8-dihydroguanosine 5'-triphosphate => Precursor Z. (8S)-3',8-Cyclo-7,8-dihydroguanosine 5'-triphosphate + H2O <=> Precursor Z + Diphosphate (R11372, EC 4.6.1.17). Catalysed by cyclic pyranopterin monophosphate synthase: SGR_4298.
(3) Precursor Z => Molybdopterin. Precursor Z + 2 Thiocarboxy-[sulfur-carrier protein] <=> Molybdopterin + 2 Sulfur-carrier protein (R09395, EC 2.8.1.12). Catalysed by molybdopterin synthase catalytic subunit: SGR_2323.
(4) Molybdopterin => Adenylated molybdopterin. Reaction R09726. No gene is listed for this step.
(5) Adenylated molybdopterin => Molybdoenzyme molybdenum cofactor. Adenylated molybdopterin + Molybdate <=> Molybdoenzyme molybdenum cofactor + AMP + H2O (R09735, EC 2.10.1.1). Catalysed by molybdopterin molybdotransferase: SGR_3752, SGR_4297.

Further reactions
  GTP => 2,5-Diamino-6-(5-phospho-D-ribosylamino)pyrimidin-4(3H)-one. GTP + 4 H2O <=> Formate + 2,5-Diamino-6-(5-phospho-D-ribosylamino)pyrimidin-4(3H)-one + 2 Orthophosphate (R00425, EC 3.5.4.25). Catalysed by 3,4-dihydroxy 2-butanone 4-phosphate synthase / GTP cyclohydrolase II: SGR_6092.
  7,8-Dihydroneopterin => 7,8-Dihydroxanthopterin. 7,8-Dihydroneopterin + Oxygen <=> 7,8-Dihydroxanthopterin + Formate + Glycolaldehyde (R11037, EC 1.13.11.81). Catalysed by 7,8-dihydroneopterin aldolase/epimerase/oxygenase: SGR_4092.
  7,8-Dihydroneopterin <=> 7,8-Dihydromonapterin (R11073, EC 5.1.99.8). Catalysed by 7,8-dihydroneopterin aldolase/epimerase/oxygenase: SGR_4092.
  Tetrahydrofolate <=> THF-L-glutamate. ATP + Tetrahydrofolate + L-Glutamate <=> ADP + Orthophosphate + THF-L-glutamate (R00942, EC 6.3.2.17). Catalysed by dihydrofolate synthase / folylpolyglutamate synthase: SGR_4928.
  4a-Hydroxytetrahydrobiopterin => Dihydrobiopterin. 4a-Hydroxytetrahydrobiopterin <=> Dihydrobiopterin + H2O (R04734, EC 4.2.1.96). Catalysed by 4a-hydroxytetrahydrobiopterin dehydratase: SGR_1132, SGR_3539.
  Chorismate => 4-Amino-4-deoxychorismate. Chorismate + L-Glutamine <=> 4-Amino-4-deoxychorismate + L-Glutamate (R01716, EC 2.6.1.85). Catalysed by para-aminobenzoate synthetase component II: SGR_3722; para-aminobenzoate synthetase component I: SGR_5990.
  THF-polyglutamate <=> THF-polyglutamate. ATP + THF-polyglutamate(n) + L-Glutamate <=> ADP + Orthophosphate + THF-polyglutamate(n+1) (R04241, EC 6.3.2.17). Catalysed by dihydrofolate synthase / folylpolyglutamate synthase: SGR_4928.

This pathway is Folate biosynthesis - Streptomyces griseus.
KEGG pathway sgr00790
Class: Metabolism > Metabolism of cofactors and vitamins
